UDP-alpha-D-glucuronate biosynthesis in Tabanus bromius

Class: Nucleotide-sugar biosynthesis. Proteins placed by automatic annotation (unreviewed entries).

Sub-pathway: UDP-alpha-D-glucuronate from UDP-alpha-D-glucose
Step 1 of 1: UDP-glucose 6-dehydrogenase (EC 1.1.1.22). Genes: A0A0K8TL01
  UDP-alpha-D-glucose + 2 NAD(+) + H2O = UDP-alpha-D-glucuronate + 2 NADH + 3 H(+) [RHEA:23596]
